Pyrimidine biosynthesis in Desulfoglaeba alkanexedens ALDC

Genome GCF_005377625.1 (Thermodesulfobacteriota); 9 of 10 orthologous groups present.

- PyrB, Asparta (COG0540; Hte carbamoyltransferase, catalytic subunit): FDQ92_RS08335 (WP_137424134.1, 317 aa)
- AllB, Dihydroorotase (COG0044; EC 3.5.2.3): FDQ92_RS08330 (WP_211341220.1, 450 aa)
  (S)-dihydroorotate + H2O = N-carbamoyl-L-aspartate + H(+)
- PyrD, Dihydroorotate dehydrogenase (COG0167; EC 1.3.5.2): FDQ92_RS09865 (WP_137424601.1, 326 aa)
  (S)-dihydroorotate + a quinone = orotate + a quinol
- PyrE, Orotate phosphoribosyltransferase (COG0461; EC 2.4.2.10): FDQ92_RS04965 (WP_246041833.1, 199 aa)
  orotidine 5'-phosphate + diphosphate = orotate + 5-phospho-alpha-D-ribose 1-diphosphate
- PyrF, Orotidine-5'-phosphate decarboxylase (COG0284; EC 4.1.1.23): FDQ92_RS10420 (WP_137424802.1, 241 aa)
  orotidine 5'-phosphate + H(+) = UMP + CO2
- Adk, Adenylate kinase (COG0563; EC 2.7.4.3): FDQ92_RS01765 (WP_137423007.1, 213 aa)
  AMP + ATP = 2 ADP
- PyrH, Uridylate kinase (COG0528; EC 2.7.4.22): FDQ92_RS04050 (WP_137423392.1, 246 aa)
  UMP + ATP = UDP + ADP
- Ndk, Nucleoside diphosphate kinase (COG0105; EC 2.7.4.6): FDQ92_RS11925 (WP_137425102.1, 138 aa)
  (1) a ribonucleoside 5'-diphosphate + ATP = a ribonucleoside 5'-triphosphate + ADP. (2) a 2'-deoxyribonucleoside 5'-diphosphate + ATP = a 2'-deoxyribonucleoside 5'-triphosphate + ADP
- PyrG, CTP synthase (UTP-ammonia lyase) (COG0504; EC 6.3.4.2): FDQ92_RS13395 (WP_137425358.1, 555 aa)
  UTP + L-glutamine + ATP + H2O = CTP + L-glutamate + ADP + phosphate + 2 H(+)
Not found in this genome: PyrC (COG0418)
